DTDP-L-rhamnose biosynthesis in Methanosarcina mazei Go1

Class: Carbohydrate biosynthesis. Proteins placed by automatic annotation (unreviewed entries).

Member: dTDP-4-dehydrorhamnose 3,5-epimerase (EC 5.1.3.13). Genes: MM_1166 (Q8PXQ0)
  dTDP-4-dehydro-6-deoxy-alpha-D-glucose = dTDP-4-dehydro-beta-L-rhamnose [RHEA:16969]
